Starch and sucrose metabolism - Amphimedon queenslandica (sponge)
KEGG pathway aqu00500
Organism: Amphimedon queenslandica (sponge) (Eukaryotes > Animals > other Metazoa > Poriferans)
Genes are placed on KEGG's reference pathway by orthology. The organism may not use every step.
Class: Metabolism > Carbohydrate metabolism

## Glycogen biosynthesis, glucose-1P => glycogen/starch (module M00854, complete in this genome)
1) D-Glucose 1-phosphate => UDP-glucose. UTP + D-Glucose 1-phosphate <=> Diphosphate + UDP-glucose (R00289, EC 2.7.7.9). Catalysed by UTP--glucose-1-phosphate uridylyltransferase: 109582646.
2) UDP-glucose => Amylose. UDP-glucose + Amylose <=> UDP + Amylose (R00292, EC 2.4.1.11). Catalysed by glycogen synthase: 100640802; glycogenin: 100635890.
3) From the substrate of step 1: D-Glucose 1-phosphate => ADP-glucose. Reaction R00948. No gene is listed for this step.
4) ADP-glucose => Amylose. Reaction R02421. No gene is listed for this step.
5) Amylose <=> Starch (R02110, EC 2.4.1.18). Catalysed by 1,4-alpha-glucan branching enzyme: 100640670.

## Further reactions
* Starch => D-Glucose 1-phosphate. Starch + Orthophosphate <=> Amylose + D-Glucose 1-phosphate (R02111, EC 2.4.1.1). Catalysed by glycogen phosphorylase: 100639983; glycogen debranching enzyme: 100641813.
* D-Glucose => D-Glucose 6-phosphate. ATP + D-Glucose <=> ADP + D-Glucose 6-phosphate (R00299, EC 2.7.1.1). Catalysed by hexokinase: 100639704.
* alpha,alpha-Trehalose => D-Glucose. alpha,alpha-Trehalose + H2O <=> 2 D-Glucose (R00010, EC 3.2.1.28). Catalysed by alpha,alpha-trehalase: 100640494.
* D-Glucose 6-phosphate <=> D-Fructose 6-phosphate (R00771, EC 5.3.1.9). Catalysed by glucose-6-phosphate isomerase: 100636863.
* Cellulose => Cellobiose. Cellulose + H2O <=> Cellulose + Cellobiose (R02886, EC 3.2.1.91). Catalysed by cellulose 1,4-beta-cellobiosidase: 100635988.
* Cellobiose => D-Glucose. Cellobiose + H2O <=> 2 D-Glucose (R00306, EC 3.2.1.21). Catalysed by beta-glucosidase: 100635636, 100638070, 100642018, 105316759.
* Cellodextrin => Cellobiose + D-Glucose. Cellodextrin + (n-2) H2O <=> (n-2) D-Glucose + Cellobiose (R02887, EC 3.2.1.21). Catalysed by beta-glucosidase: 100635636, 100638070, 100642018, 105316759.
* Cellodextrin <=> Cellobiose (R11308, EC 3.2.1.91). Catalysed by cellulose 1,4-beta-cellobiosidase: 100635988.
* Starch <=> Dextrin + Maltose (R02112, EC 3.2.1.1). Catalysed by alpha-amylase: 100638552.
* Maltose => D-Glucose. Maltose + H2O <=> 2 D-Glucose (R00028, EC 3.2.1.20). Catalysed by alpha-glucosidase: 100640987; lysosomal alpha-glucosidase: 100634817.
* Maltodextrin => Maltose. Maltodextrin + H2O <=> Maltose (R11262, EC 3.2.1.1). Catalysed by alpha-amylase: 100638552.
* Sucrose => D-Glucose + D-Fructose. Sucrose + H2O <=> D-Fructose + D-Glucose (R00801, EC 3.2.1.20). Catalysed by alpha-glucosidase: 100640987; lysosomal alpha-glucosidase: 100634817.
* D-Fructose => D-Fructose 6-phosphate. ATP + D-Fructose <=> ADP + D-Fructose 6-phosphate (R00760, EC 2.7.1.1). Catalysed by hexokinase: 100639704.
* beta-D-Glucoside => D-Glucose. beta-D-Glucoside + H2O <=> D-Glucose + ROH (R03527, EC 3.2.1.21). Catalysed by beta-glucosidase: 100635636, 100638070, 100642018, 105316759.

## Other genes on the map
* 100634538: phosphoglucomutase-2-like [K15779; EC 5.4.2.2, 5.4.2.7]
* 100639257: phosphoglucomutase-2-like [K15779; EC 5.4.2.2, 5.4.2.7]

## Modules complete in this genome
* Glycogen degradation, glycogen => glucose-6P (M00855)
* Glycogen biosynthesis, glucose-1P => glycogen/starch (M00854)
